(R)-mevalonate biosynthesis in Acanthosepion pharaonis

Class: Metabolic intermediate biosynthesis. Proteins placed by automatic annotation (unreviewed entries).

Sub-pathway: (R)-mevalonate from acetyl-CoA
Step 2 of 3: hydroxymethylglutaryl-CoA synthase (EC 2.3.3.10). Genes: SPHA_35399 (A0A812C9X2)
  acetoacetyl-CoA + acetyl-CoA + H2O = (3S)-3-hydroxy-3-methylglutaryl-CoA + CoA + H(+) [RHEA:10188]
Step 3 of 3: hydroxymethylglutaryl-CoA reductase (NADPH) (EC 1.1.1.34). Genes: SPHA_45805 (A0A812CYT1)
  (R)-mevalonate + 2 NADP(+) + CoA = (3S)-3-hydroxy-3-methylglutaryl-CoA + 2 NADPH + 2 H(+) [RHEA:15989]
